Thiamine diphosphate biosynthesis in Actinorugispora endophytica

Class: Cofactor biosynthesis. Proteins placed by automatic annotation (unreviewed entries).

Sub-pathway: 4-amino-2-methyl-5-diphosphomethylpyrimidine from 5-amino-1-(5-phospho-D-ribosyl)imidazole
Step 2 of 3: hydroxymethylpyrimidine kinase (EC 2.7.1.49); phosphooxymethylpyrimidine kinase (EC 2.7.4.7). Genes: EV190_11782 (A0A4R6UTY2)
  4-amino-5-hydroxymethyl-2-methylpyrimidine + ATP = 4-amino-2-methyl-5-(phosphooxymethyl)pyrimidine + ADP + H(+) [RHEA:23096]
  4-amino-2-methyl-5-(phosphooxymethyl)pyrimidine + ATP = 4-amino-2-methyl-5-(diphosphooxymethyl)pyrimidine + ADP [RHEA:19893]

Sub-pathway: thiamine phosphate from 4-amino-2-methyl-5-diphosphomethylpyrimidine and 4-methyl-5-(2-phosphoethyl)-thiazole
Step 1 of 1: thiamine phosphate synthase (EC 2.5.1.3). Genes: thiE (EV190_106172, A0A4R6UYU9)
  2-(2-carboxy-4-methylthiazol-5-yl)ethyl phosphate + 4-amino-2-methyl-5-(diphosphooxymethyl)pyrimidine + 2 H(+) = thiamine phosphate + CO2 + diphosphate [RHEA:47848]
  2-[(2R,5Z)-2-carboxy-4-methylthiazol-5(2H)-ylidene]ethyl phosphate + 4-amino-2-methyl-5-(diphosphooxymethyl)pyrimidine + 2 H(+) = thiamine phosphate + CO2 + diphosphate [RHEA:47844]
  4-methyl-5-(2-phosphooxyethyl)-thiazole + 4-amino-2-methyl-5-(diphosphooxymethyl)pyrimidine + H(+) = thiamine phosphate + diphosphate [RHEA:22328]

Sub-pathway: thiamine diphosphate from thiamine phosphate
Step 1 of 1: thiamine-phosphate kinase (EC 2.7.4.16). Genes: thiL (EV190_103117, A0A4R6V4L1)
  thiamine phosphate + ATP = thiamine diphosphate + ADP [RHEA:15913]

Not placed at a step:
Member: glycine oxidase (EC 1.4.3.19). Genes: EV190_106169 (A0A4R6V1S0)
  glycine + O2 + H2O = glyoxylate + H2O2 + NH4(+) [RHEA:11532]
Member: tRNA uracil 4-sulfurtransferase (EC 2.8.1.4). Genes: thiI (EV190_106159, A0A4R6V1R2)
  [ThiI sulfur-carrier protein]-S-sulfanyl-L-cysteine + a uridine in tRNA + 2 reduced [2Fe-2S]-[ferredoxin] + ATP + H(+) = [ThiI sulfur-carrier protein]-L-cysteine + a 4-thiouridine in tRNA + 2 oxidized [2Fe-2S]-[ferredoxin] + AMP + diphosphate [RHEA:24176]
  [ThiS sulfur-carrier protein]-C-terminal Gly-Gly-AMP + S-sulfanyl-L-cysteinyl-[cysteine desulfurase] + AH2 = [ThiS sulfur-carrier protein]-C-terminal-Gly-aminoethanethioate + L-cysteinyl-[cysteine desulfurase] + A + AMP + 2 H(+) [RHEA:43340]
Member: phosphomethylpyrimidine synthase (EC 4.1.99.17). Genes: thiC (EV190_1014, A0A4R6V367)
  5-amino-1-(5-phospho-beta-D-ribosyl)imidazole + S-adenosyl-L-methionine = 4-amino-2-methyl-5-(phosphooxymethyl)pyrimidine + CO + 5'-deoxyadenosine + formate + L-methionine + 3 H(+) [RHEA:24840]
Member: thiazole synthase (EC 2.8.1.10). Genes: thiG (EV190_106167, A0A4V3D8M9)
  [ThiS sulfur-carrier protein]-C-terminal-Gly-aminoethanethioate + 2-iminoacetate + 1-deoxy-D-xylulose 5-phosphate = [ThiS sulfur-carrier protein]-C-terminal Gly-Gly + 2-[(2R,5Z)-2-carboxy-4-methylthiazol-5(2H)-ylidene]ethyl phosphate + 2 H2O + H(+) [RHEA:26297]
Member: aminopyrimidine aminohydrolase (EC 3.5.99.2). Genes: EV190_10746 (A0A4V3D8M4)
  4-amino-5-aminomethyl-2-methylpyrimidine + H2O = 4-amino-5-hydroxymethyl-2-methylpyrimidine + NH4(+) [RHEA:31799]
  thiamine + H2O = 5-(2-hydroxyethyl)-4-methylthiazole + 4-amino-5-hydroxymethyl-2-methylpyrimidine + H(+) [RHEA:17509]
